EMBL GEMs Streptomyces puniciscabiei TW1S1, a genome-scale metabolic model of Streptomyces puniciscabiei TW1S1: subsystems with one or two reactions
The model file names no subsystems; reactions are grouped by the subsystem or pathway that their identifiers have in BiGG, VMH, KEGG or MetaCyc, so a group may be only a fragment of its pathway.

Benzoate degradation
- Coenzyme A + 3-Oxoadipyl-CoA → Acetyl-CoA + Succinyl-CoA in the cytosol. 3-oxoadipyl-CoA thiolase (EC 2.3.1.174), encoded by WP_069777330.1 or WP_069781158.1.

Urea cycle and metabolism of amino groups
- 4-Aminobutanal + H2O + Nicotinamide adenine dinucleotide phosphate → 4-Aminobutanoate + 2 H+ + Nicotinamide adenine dinucleotide phosphate - reduced in the cytosol. 4-Aminobutyraldehyde:NAD+ oxidoreductase (EC 1.2.1.3), encoded by WP_069782341.1.

Aminosugars metabolism
- N-Acetyl-D-glucosamine 6-phosphate ⇌ N-Acetyl-D-glucosamine 1-phosphate in the cytosol. Phosphoacetylglucosamine mutase (EC 5.4.2.3), encoded by WP_069779201.1.

Carbohydrate Metabolism
- (S)-2-Acetolactate + H+ → CO2 + R Acetoin in the cytosol. Acetolactate decarboxylase (EC 4.1.1.5), no gene assigned.

Nucleotides
- DAMP + DATP ⇌ 2 DADP in the cytosol. Adenylate kinase (d form), encoded by WP_069779208.1.
- ATP + H+ + Sulfate → Adenosine 5'-phosphosulfate + Diphosphate in the cytosol. Sulfate adenylyltransferase (EC 2.7.7.4), encoded by WP_069778063.1 and WP_069778064.1.

Purine synthesis
- Adenosine + GTP → AMP + GDP + H+ in the cytosol. Adenosine kinase, encoded by WP_069781334.1.
- Adenosine + DGTP → AMP + DGDP + H+ in the cytosol. Adenosine kinase, encoded by WP_069781334.1.

Transport of unknown mechanism
- Acetamide [extracellular space] ⇌ Acetamide [cytosol]. Acetamide transport, extracellular, no gene assigned.

Coenzymes and prosthetic groups
- 5-amino-1-(5-phospho-D-ribosyl)imidazole + H2O → 4-Amino-5-hydroxymethyl-2-methylpyrimidine + Glycolaldehyde + 0.5 O2 + Phosphate in the cytosol. 4 amino 5 hydroxymethyl 2 methylpyrimidine synthetase, encoded by WP_069779875.1.
- Dethiobiotin + 2 Sulfur → Biotin + H+ + Hydrogen sulfide in the cytosol. Biotin synthase (EC 2.8.1.6), encoded by WP_069782188.1.

IMP Biosynthesis
- 5-amino-1-(5-phospho-D-ribosyl)imidazole + CO2 ⇌ 5-amino-1-(5-phospho-D-ribosyl)imidazole-4-carboxylate + H+ in the cytosol. Phosphoribosylaminoimidazole carboxylase (EC 4.1.1.21), encoded by (WP_069780458.1 and WP_069780498.1) or (WP_069780458.1 and WP_079161466.1).

Tryptophan metabolism
- H2O + Nicotinamide adenine dinucleotide + Indole 3 acetaldehyde → 2 H+ + Nicotinamide adenine dinucleotide - reduced + Indole 3 acetate in the cytosol. Aldehyde dehydrogenase (indole-3-acetaldehyde, NAD) (EC 1.2.1.3), encoded by WP_069782748.1.
- 2-Oxoglutarate + L-Tryptophan ⇌ L-Glutamate + Indolepyruvate in the cytosol. Tryptophan transaminase (EC 2.6.1.27), encoded by WP_069781000.1 or WP_069781887.1 or WP_069782038.1.

Purine metabolism
- Allantoin [extracellular space] + H+ [extracellular space] ⇌ Allantoin [cytosol] + H+ [cytosol]. Allantoin transport in via proton symport, encoded by WP_069777849.1.
- ATP + IDP → ADP + ITP in the cytosol. Nucleoside diphosphate kinase  ATPIDP (EC 2.7.4.6), encoded by WP_069780907.1.

Ubiquinone Biosynthesis
- 2-Demethylmenaquinone 8 + S-Adenosyl-L-methionine + H+ → S-Adenosyl-L-homocysteine + Menaquinol 8 in the cytosol. S-adenosylmethione:2-demthylmenaquinone methyltransferase (menaquinone 8), encoded by WP_069779309.1.

Phenylalanine, tyrosine and tryptophan biosynthesis
- Chorismate + Ammonium → Anthranilate + H+ + H2O + Pyruvate in the cytosol. Anthranilate synthase 2 (EC 4.1.3.27), encoded by WP_079161818.1 and WP_099054876.1.

ATP-driven transport
- ATP [cytosol] + H2O [cytosol] + L-Arginine [extracellular space] → ADP [cytosol] + L-Arginine [cytosol] + H+ [cytosol] + Phosphate [cytosol]. L-arginine transport via ABC system (EC 3.6.3.21), encoded by WP_069780653.1 and WP_069781507.1 and WP_069781604.1.
- ATP [cytosol] + H2O [cytosol] + L-Lysine [extracellular space] → ADP [cytosol] + H+ [cytosol] + L-Lysine [cytosol] + Phosphate [cytosol]. L-lysine transport via ABC system (EC 3.6.3.21), encoded by WP_069782344.1.

Glycine, serine and threonine metabolism
- Betaine aldehyde + H2O + Nicotinamide adenine dinucleotide → Glycine betaine + 2 H+ + Nicotinamide adenine dinucleotide - reduced in the cytosol. Betaine-aldehyde dehydrogenase (EC 1.2.1.8), encoded by WP_069783037.1 or WP_079161449.1.
- Glycine + H+ + Lipoylprotein → CO2 + S Aminomethyldihydrolipoylprotein in the cytosol. Glycine-cleavage complex (EC 1.4.4.2), encoded by WP_069782075.1.

Alternate Carbon and Nitrogen source, Amines and Polyamines Metabolism
- Betaine aldehyde + H2O + Nicotinamide adenine dinucleotide phosphate → Glycine betaine + 2 H+ + Nicotinamide adenine dinucleotide phosphate - reduced in the cytosol. Betaine-aldehyde dehydrogenase (EC 1.2.1.8), encoded by WP_079161449.1.

Secondary transporters
- 2-Dehydro-3-deoxy-D-gluconate [extracellular space] + H+ [extracellular space] ⇌ 2-Dehydro-3-deoxy-D-gluconate [cytosol] + H+ [cytosol]. 2-dehydro-3-deoxy-D-gluconate transport via proton symport, reversible, no gene assigned.
- H+ [extracellular space] + D-Sorbitol [extracellular space] → H+ [cytosol] + D-Sorbitol [cytosol]. D sorbitol transport in via proton symport, no gene assigned.

Folate biosynthesis
- Dihydroneopterin → Glycolaldehyde + 2 Amino 4 hydroxy 6 hydroxymethyl 7 8 dihydropteridine in the cytosol. Dihydroneopterin aldolase, encoded by WP_069779477.1.

UTP/CTP de novo Synthesis
- (S)-Dihydroorotate + Menaquinone 6 ⇌ Orotate + Menaquinol 6 in the cytosol. DHORD3 (EC 1.3.3.1), encoded by WP_069781981.1.

Methane metabolism
- Formate + Nicotinamide adenine dinucleotide → CO2 + Nicotinamide adenine dinucleotide - reduced in the cytosol. Formate dehydrogenase (EC 1.2.1.2), encoded by WP_069777743.1 and WP_069781465.1.

Wood Ljungadhl Pathway
- CO2 + H+ + Ferredoxin (reduced form 4:2) → Formate + Ferredoxin (oxidized form 4:2) in the cytosol. Formate Dehydrogenase(Ferredoxin dependent), encoded by WP_069781767.1.

Iron uptake and metabolism
- 2 Flavodoxin semi oxidized + Nicotinamide adenine dinucleotide phosphate - reduced → 2 Flavodoxin reduced + H+ + Nicotinamide adenine dinucleotide phosphate in the cytosol. Flavodoxin reductase (NADPH), no gene assigned.

Respiratory chain
- Nicotinamide adenine dinucleotide phosphate + Reduced ferredoxin ⇌ H+ + Nicotinamide adenine dinucleotide phosphate - reduced + Oxidized ferredoxin in the cytosol. FRDO (EC 1.18.1.2), encoded by WP_069779273.1 and WP_069779274.1.
- D-Lactate + Menaquinone 6 → Pyruvate + Menaquinol 6 in the cytosol. LDH D1, no gene assigned.

One carbon pool by folate
- 5,6,7,8-Tetrahydrofolate + S Aminomethyldihydrolipoylprotein → 5,10-Methylenetetrahydrofolate + Ammonium + Dihydrolipolprotein in the cytosol. Glycine cleavage complex (EC 2.1.2.10), encoded by WP_069778599.1 or (WP_069778599.1 and WP_069778600.1).

Glucan Metabolism
- 3 H2O + Beta-1,3/1,4-glucan (Barley, n=4, Glc beta1->3,4 Glc) → 4 D-Glucose in the cytosol. Glucan hydrolysis by beta-1,4- and beta-1,3 glucosidase, encoded by WP_069781109.1 or WP_069783250.1.
- 5 H2O + Beta-1,3/1,4-glucan (Barley, n=6, Glc beta1->3,4 Glc) → 6 D-Glucose in the cytosol. Glucan hydrolysis by beta-1,4- and beta-1,3 glucosidase, encoded by WP_069781109.1 or WP_069783250.1.

Glutathione metabolism
- 2 Reduced glutathione + Hydrogen peroxide → Oxidized glutathione + 2 H2O in the cytosol. Glutathione peridoxase (EC 1.11.1.9), encoded by WP_069780309.1.
- ATP + 2 H2O + 5-Oxoproline → ADP + L-Glutamate + H+ + Phosphate in the cytosol. 5-Oxoproline amidohydrolase (ATP-hydrolysing) (ir) (EC 3.5.2.9), encoded by WP_069776611.1.

Terpenoid backbone biosynthesis
- Hydroxymethylglutaryl CoA → Acetoacetate + Acetyl-CoA in the cytosol. Hydroxymethylglutaryl-CoA lyase (EC 4.1.3.4), encoded by WP_069780699.1.

Energy Metabolism
- 2 H+ [cytosol] + H2 [cytosol] + Menaquinone 8 [cytosol] → Menaquinol 8 [cytosol] + 2 H+ [extracellular space]. Hydrogenase (menaquinone8: 2 protons), encoded by WP_069782950.1 and WP_069782951.1.
- 3 H+ [cytosol] + Nicotinamide adenine dinucleotide - reduced [cytosol] + Ubiquinone [cytosol] → Nicotinamide adenine dinucleotide [cytosol] + 2 H+ [extracellular space] + Ubiquinol [cytosol]. NADH dehydrogenase, encoded by WP_069780948.1 or WP_069783080.1.

Citrate cycle (TCA cycle)
- Isocitrate + Nicotinamide adenine dinucleotide ⇌ 2-Oxoglutarate + CO2 + Nicotinamide adenine dinucleotide - reduced in the cytosol. Isocitrate dehydrogenase (NAD) (EC 1.1.1.41), encoded by WP_069781227.1.

Laminarine Metabolism
- H2O + Laminaribiose → 2 D-Glucose in the cytosol. Laminaribiase, encoded by WP_069781109.1.
- 14 H2O + Laminarin (n=30 repeat units, beta -1,3 glc) → 15 Laminaribiose in the extracellular space. Laminarinase (extracellular), encoded by WP_069783250.1.

Inositol phosphate metabolism
- D-Glucose 6-phosphate → 1D-myo-Inositol 1-phosphate in the cytosol. Myo Inositol 1 phosphate synthase (EC 5.5.1.4), encoded by WP_069779849.1 or WP_069780709.1.

1 2 Propanediol Catabolism
- Coenzyme A + Nicotinamide adenine dinucleotide + Propanal ⇌ H+ + Nicotinamide adenine dinucleotide - reduced + Propanoyl-CoA in the cytosol. Methylmalonate-semialdehyde dehydrogenase (propanol) (EC 1.2.1.87), encoded by WP_069780747.1.

Inositol Metabolism
- Coenzyme A + Malonate semialdehyde + Nicotinamide adenine dinucleotide → Acetyl-CoA + CO2 + Nicotinamide adenine dinucleotide - reduced in the cytosol. Methylmalonate-semialdehyde dehydrogenase (malonic semialdehyde) (EC 1.2.1.27), encoded by WP_069780747.1.

Sugar Metabolism
- Maltoheptaose → Maltooligosyltrehalose in the cytosol. MOTS, encoded by WP_069778083.1.
- H2O + Maltooligosyltrehalose → Maltopentaose + Trehalose in the cytosol. MOTH, encoded by WP_069778089.1.

Nicotinate and nicotinamide metabolism
- H+ + Nicotinate + 5-Phospho-alpha-D-ribose 1-diphosphate → Nicotinate D-ribonucleotide + Diphosphate in the cytosol. NAPRTase (EC 2.4.2.11), encoded by WP_069780587.1.

Channel-type facilitator
- Nitrite [cytosol] → Nitrite [extracellular space]. Nitrite transport, extracellular, encoded by WP_069780543.1.

Other
- H+ + Ammonia ⇌ Ammonium in the cytosol. Ammomnium proton dissociation, spontaneous (no gene).

Biomass and maintenance functions
- ATP + H2O → ADP + H+ + Phosphate in the cytosol. Nucleoside-triphosphatase (ATP) (EC 3.6.4.9), encoded by WP_069777772.1 or WP_069778037.1 or WP_069778795.1 or WP_069782521.1 or WP_069783238.1 or WP_069783961.1.
- ATP + H2O → ADP + H+ + Phosphate in the cytosol. ATP maintenance requirement (EC 3.6.1.15, 3.6.1.3, 3.6.1.5), spontaneous (no gene).

Nitrite metabolism
- Nitrate + Reduced thioredoxin → H2O + Nitrite + Oxidized thioredoxin in the cytosol. NTRARz, encoded by WP_069778975.1.

Aromatic Acid Breakdown
- Phenylacetic acid [extracellular space] ⇌ Phenylacetic acid [periplasm]. Phenylacetic acid transport via outer membrane porin, encoded by WP_069780633.1 or WP_069780855.1.

Gluconeogenesis
- H+ + Pyruvate + Lipoamide → CO2 + S-Acetyldihydrolipoamide in the cytosol. Pyruvate dehydrogenase (lipoamide) (EC 1.2.4.1), encoded by WP_069783403.1 or (WP_069779785.1 and WP_069779786.1).
- Coenzyme A + S-Acetyldihydrolipoamide ⇌ Acetyl-CoA + Dihydrolipoamide in the cytosol. Pyruvate dehydrogenase (dihydrolipoamide) reversible (EC 2.3.1.12), encoded by WP_069779784.1.

Respiration
- ATP + Diphosphate → ADP + Inorganic triphosphate in the cytosol. Polyphosphate kinase, encoded by WP_069778126.1 or WP_099054912.1.
- ATP + Phosphate → ADP + Diphosphate in the cytosol. Polyphosphate kinase, encoded by WP_069778126.1.

CoA Biosynthesis
- D-4'-Phosphopantothenate + ATP + L-Cysteine → N-((R)-4-Phosphopantothenoyl)-L-cysteine + AMP + H+ + Diphosphate in the cytosol. 4'-Phosphopantothenate:L-cysteine ligase (EC 6.3.2.5), encoded by WP_069783975.1.

Vitamin B6 metabolism
- O2 + Pyridoxine → Hydrogen peroxide + Pyridoxal in the cytosol. Pyridoxine oxidase (EC 1.4.3.5), encoded by WP_069780242.1.

Pyridoxine Metabolism
- 2 Hydrogen peroxide + Pyridoxamine → 2 H2O + Ammonium + 0.5 O2 + Pyridoxal in the cytosol. Pyridoxal oxidase (EC 1.4.3.5), encoded by WP_069780242.1.

Alternate Carbon source
- H2O + Raffinose → D-Fructose + Melibiose in the periplasm. Raffinose hydrolase (EC 3.2.1.26), no gene assigned.

Cofactor Metabolism
- Isochorismate + Succinic semialdehyde → 2-Succinyl-6-hydroxy-2,4-cyclohexadiene-1-carboxylate + Pyruvate in the cytosol. SHCHCS, no gene assigned.
- Fe2+ + Sirohydrochlorin 2 → 2 H+ + Siroheme in the cytosol. SHCHF2, encoded by WP_069781921.1.

Alanine, aspartate and glutamate metabolism
- Pyruvate + L-Serine ⇌ L-Alanine + Hydroxypyruvate in the cytosol. Serine-pyruvate aminotransferase (EC 2.6.1.51), encoded by WP_069781603.1.

Oxidoreduction of electron transfer metabolites
- H+ + Nicotinamide adenine dinucleotide phosphate - reduced + Succinyl-CoA ⇌ Coenzyme A + Nicotinamide adenine dinucleotide phosphate + Succinic semialdehyde in the cytosol. Succinyl-coA reductase (NADPH) (EC 1.2.1.76), encoded by WP_069778435.1.

Cofactor and Prosthetic Group Metabolism
- Hydrogen peroxide + Reduced thioredoxin → 2 H2O + Oxidized thioredoxin in the cytosol. Hydrogen peroxide reductase (thioredoxin) (EC 1.11.1.16), encoded by WP_069780309.1 or (WP_069777082.1 and WP_069780609.1) or (WP_069778652.1 and WP_069780609.1) or (WP_069779840.1 and WP_069780609.1) or (WP_069780609.1 and WP_099055068.1).

Aromatic Compounds Degradation, Toluene Pathway
- H+ + Nicotinamide adenine dinucleotide - reduced + O2 + Toluene → H2O + Nicotinamide adenine dinucleotide + Benzyl alcohol in the cytosol. Toluene monooxygenase  pWW0 (EC 1.14.13, 1.14.13.), no gene assigned.